Regulon: LOC106317463 targets
Species: Brassica oleracea
Database: PlantRegMap
Product: ethylene-responsive transcription factor ERF096-like
Method: promoter motif matches that lie in conserved elements or pass the FunTFBS conservation filter

Targets with a functional binding site (FunTFBS) (161):
LOC106304530, LOC106301478, LOC106341260, LOC106337674, LOC106310358, LOC106311723, LOC106323060, LOC106332251, LOC106331745, LOC106297677, LOC106293368, LOC106300798, LOC106318559, LOC106317925, LOC106311286, LOC106292466, LOC106312942, LOC106295374, LOC106344058, LOC106296355, LOC106310713, LOC106328069, LOC106306808, LOC106307050, LOC106315717,
LOC106343252, LOC106341477, LOC106320055, LOC106292754, LOC106332874, LOC106317926, LOC106340177, LOC106298751, LOC106316887, LOC106332507, LOC106309835, LOC106343084, LOC106326938, LOC106296128, LOC106317977, LOC106338640, LOC106311702, LOC106342029, LOC106327320, LOC106343271, TRNAH-GUG, LOC106318429, LOC106328404, LOC106331307, LOC106308896,
LOC106293588, LOC106339351, LOC106293949, LOC106320372, LOC106328421, LOC106310969, LOC106333182, TRNAP-AGG, LOC106315890, LOC106292698, LOC106301533, LOC106312300, LOC106300384, LOC106292507, LOC106307913, LOC106334935, LOC106331917, LOC106336172, LOC106299081, LOC106316399, LOC106294679, LOC106318558, LOC106334624, LOC106294966, LOC106339967,
LOC106334348, LOC106297872, LOC106295226, LOC106302327, LOC106330855, LOC106331324, LOC106339955, LOC106301624, LOC106339979, LOC106315918, LOC106339465, LOC106342091, LOC106344895, LOC106328804, LOC106315307, LOC106307176, LOC106343405, LOC106343491, LOC106313043, LOC106335090, LOC106301365, LOC106303700, LOC106339737, LOC106336281, LOC106306194,
LOC106338346, LOC106311769, LOC106341865, LOC106344515, LOC106325691, LOC106292498, LOC106339197, LOC106297867, LOC106334916, LOC106335164, LOC106332209, LOC106310075, LOC106301656, LOC106295172, LOC106341528, LOC106342616, LOC106311741, LOC106301149, LOC106312301, LOC106334002, LOC106342413, LOC106301840, LOC106303604, LOC106295211, LOC106321020,
LOC106294982, LOC106293032, LOC106303813, LOC106295513, LOC106294169, LOC106317394, LOC106307604, LOC106305535, LOC106339849, LOC106307612, LOC106329068, LOC106323594, LOC106320743, LOC106316661, LOC106296826, LOC106292442, LOC106307759, LOC106334305, LOC106296962, LOC106335351, LOC106304403, LOC106326908, LOC106331487, LOC106310145, LOC106311288,
LOC106341773, LOC106295880, LOC106343772, LOC106296548, LOC106339284, LOC106309120, LOC106298942, LOC106302538, LOC106343849, LOC106312622, LOC106317978

Targets with a motif in a conserved element (1164):
atp8, ccmFN1, LOC106292167, LOC106292196, LOC106292235, LOC106292258, LOC106292331, LOC106292433, LOC106292473, LOC106292510, LOC106292528, LOC106292543, LOC106292564, LOC106292591, LOC106292596, LOC106292629, LOC106292647, LOC106292664, LOC106292787, LOC106292819, LOC106292856, LOC106292872, LOC106292932, LOC106292945, LOC106292965,
LOC106293015, LOC106293031, LOC106293034, LOC106293067, LOC106293072, LOC106293076, LOC106293106, LOC106293158, LOC106293207, LOC106293308, LOC106293409, LOC106293457, LOC106293488, LOC106293590, LOC106293648, LOC106293686, LOC106293780, LOC106293845, LOC106293891, LOC106293902, LOC106293938, LOC106294098, LOC106294101, LOC106294180, LOC106294235,
LOC106294250, LOC106294272, LOC106294334, LOC106294473, LOC106294489, LOC106294502, LOC106294520, LOC106294587, LOC106294657, LOC106294698, LOC106294782, LOC106294789, LOC106294805, LOC106294817, LOC106294828, LOC106294850, LOC106294853, LOC106294870, LOC106294927, LOC106294928, LOC106294958, LOC106295056, LOC106295058, LOC106295071, LOC106295077,
LOC106295123, LOC106295128, LOC106295138, LOC106295144, LOC106295147, LOC106295160, LOC106295181, LOC106295234, LOC106295307, LOC106295356, LOC106295357, LOC106295381, LOC106295441, LOC106295451, LOC106295470, LOC106295471, LOC106295493, LOC106295537, LOC106295562, LOC106295611, LOC106295614, LOC106295671, LOC106295720, LOC106295849, LOC106295870,
LOC106295905, LOC106295918, LOC106295971, LOC106295994, LOC106296202, LOC106296206, LOC106296216, LOC106296357, LOC106296463, LOC106296508, LOC106296528, LOC106296547, LOC106296552, LOC106296562, LOC106296580, LOC106296594, LOC106296624, LOC106296633, LOC106296662, LOC106296693, LOC106296722, LOC106296729, LOC106296775, LOC106296902, LOC106296934,
LOC106297010, LOC106297012, LOC106297057, LOC106297333, LOC106297545, LOC106297686, LOC106297717, LOC106297753, LOC106297766, LOC106297767, LOC106297903, LOC106298178, LOC106298194, LOC106298204, LOC106298228, LOC106298271, LOC106298298, LOC106298356, LOC106298384, LOC106298407, LOC106298459, LOC106298489, LOC106298537, LOC106298553, LOC106298566,
LOC106298580, LOC106298628, LOC106298644, LOC106298665, LOC106298674, LOC106298685, LOC106298718, LOC106298730, LOC106298855, LOC106298856, LOC106298937, LOC106299042, LOC106299046, LOC106299136, LOC106299213, LOC106299217, LOC106299306, LOC106299530, LOC106299572, LOC106299577, LOC106299643, LOC106299777, LOC106299884, LOC106299887, LOC106299905,
LOC106299916, LOC106299917, LOC106299978, LOC106300014, LOC106300023, LOC106300096, LOC106300150, LOC106300164, LOC106300185, LOC106300201, LOC106300216, LOC106300217, LOC106300230, LOC106300239, LOC106300241, LOC106300277, LOC106300303, LOC106300319, LOC106300326, LOC106300338, LOC106300386, LOC106300387, LOC106300453, LOC106300497, LOC106300506,
LOC106300540, LOC106300541, LOC106300593, LOC106300609, LOC106300623, LOC106300695, LOC106300709, LOC106300724, LOC106300739, LOC106300740, LOC106300782, LOC106300942, LOC106300980, LOC106301161, LOC106301166, LOC106301212, LOC106301314, LOC106301334, LOC106301349, LOC106301408, LOC106301411, LOC106301441, LOC106301457, LOC106301458, LOC106301467,
LOC106301565, LOC106301572, LOC106301609, LOC106301613, LOC106301619, LOC106301839, LOC106301876, LOC106301903, LOC106301991, LOC106302098, LOC106302101, LOC106302289, LOC106302393, LOC106302488, LOC106302727, LOC106302748, LOC106302878, LOC106303058, LOC106303210, LOC106303302, LOC106303344, LOC106303350, LOC106303423, LOC106303506, LOC106303556,
LOC106303565, LOC106303637, LOC106303644, LOC106303677, LOC106303759, LOC106303783, LOC106303834, LOC106303862, LOC106303976, LOC106304032, LOC106304077, LOC106304079, LOC106304190, LOC106304220, LOC106304266, LOC106304408, LOC106304583, LOC106304611, LOC106304633, LOC106304708, LOC106304721, LOC106304824, LOC106304861, LOC106304906, LOC106304943,
LOC106304960, LOC106304961, LOC106305068, LOC106305136, LOC106305138, LOC106305161, LOC106305205, LOC106305232, LOC106305344, LOC106305385, LOC106305397, LOC106305551, LOC106305607, LOC106305633, LOC106305641, LOC106305729, LOC106305750, LOC106305769, LOC106305771, LOC106305790, LOC106305798, LOC106305808, LOC106305874, LOC106305901, LOC106305902,
LOC106305930, LOC106305934, LOC106305994, LOC106306101, LOC106306116, LOC106306149, LOC106306208, LOC106306213, LOC106306215, LOC106306216, LOC106306278, LOC106306288, LOC106306364, LOC106306389, LOC106306455, LOC106306458, LOC106306552, LOC106306585, LOC106306588, LOC106306590, LOC106306605, LOC106306608, LOC106306629, LOC106306673, LOC106306759,
LOC106306900, LOC106306929, LOC106306950, LOC106306975, LOC106306978, LOC106307005, LOC106307016, LOC106307035, LOC106307039, LOC106307041, LOC106307042, LOC106307084, LOC106307102, LOC106307177, LOC106307215, LOC106307302, LOC106307347, LOC106307410, LOC106307433, LOC106307525, LOC106307565, LOC106307592, LOC106307619, LOC106307631, LOC106307643,
LOC106307665, LOC106307751, LOC106307756, LOC106307763, LOC106307847, LOC106307871, LOC106307875, LOC106307906, LOC106307907, LOC106307957, LOC106308011, LOC106308015, LOC106308082, LOC106308108, LOC106308110, LOC106308320, LOC106308325, LOC106308346, LOC106308348, LOC106308369, LOC106308378, LOC106308420, LOC106308427, LOC106308513, LOC106308596,
LOC106308708, LOC106308742, LOC106308767, LOC106308777, LOC106308818, LOC106309187, LOC106309284, LOC106309431, LOC106309487, LOC106309544, LOC106309546, LOC106309603, LOC106309627, LOC106309667, LOC106309792, LOC106309809, LOC106309814, LOC106309852, LOC106309856, LOC106309873, LOC106309899, LOC106309936, LOC106309939, LOC106309941, LOC106309992,
LOC106310003, LOC106310059, LOC106310073, LOC106310074, LOC106310089, LOC106310126, LOC106310141, LOC106310185, LOC106310246, LOC106310495, LOC106310558, LOC106310667, LOC106310776, LOC106310782, LOC106310790, LOC106310856, LOC106310917, LOC106310994, LOC106311008, LOC106311103, LOC106311197, LOC106311217, LOC106311261, LOC106311364, LOC106311412,
LOC106311423, LOC106311465, LOC106311500, LOC106311547, LOC106311565, LOC106311567, LOC106311588, LOC106311592, LOC106311604, LOC106311654, LOC106311704, LOC106311724, LOC106311764, LOC106311768, LOC106311809, LOC106311880, LOC106311906, LOC106311907, LOC106311926, LOC106311938, LOC106311974, LOC106311982, LOC106311996, LOC106312037, LOC106312071,
LOC106312078, LOC106312083, LOC106312110, LOC106312275, LOC106312292, LOC106312314, LOC106312325, LOC106312357, LOC106312407, LOC106312414, LOC106312441, LOC106312453, LOC106312456, LOC106312460, LOC106312541, LOC106312543, LOC106312563, LOC106312606, LOC106312610, LOC106312635, LOC106312637, LOC106312646, LOC106312655, LOC106312656, LOC106312657,
LOC106312683, LOC106312686, LOC106312702, LOC106312719, LOC106312727, LOC106312743, LOC106312769, LOC106312809, LOC106312817, LOC106312834, LOC106312888, LOC106312971, LOC106313022, LOC106313068, LOC106313071, LOC106313083, LOC106313120, LOC106313147, LOC106313152, LOC106313165, LOC106313258, LOC106313264, LOC106313305, LOC106313307, LOC106313371,
LOC106313377, LOC106313381, LOC106313392, LOC106313412, LOC106313420, LOC106313424, LOC106313426, LOC106313458, LOC106313489, LOC106313521, LOC106313605, LOC106313664, LOC106313669, LOC106313673, LOC106313697, LOC106313700, LOC106313759, LOC106313809, LOC106313842, LOC106313960, LOC106313975, LOC106314043, LOC106314058, LOC106314173, LOC106314338,
LOC106314352, LOC106314738, LOC106314779, LOC106314917, LOC106314937, LOC106315030, LOC106315128, LOC106315136, LOC106315302, LOC106315345, LOC106315401, LOC106315442, LOC106315495, LOC106315507, LOC106315563, LOC106315567, LOC106315585, LOC106315612, LOC106315633, LOC106315646, LOC106315668, LOC106315700, LOC106315736, LOC106315744, LOC106315748,
LOC106315756, LOC106315768, LOC106315803, LOC106315813, LOC106315821, LOC106315841, LOC106315843, LOC106315848, LOC106315868, LOC106315946, LOC106315952, LOC106316078, LOC106316090, LOC106316092, LOC106316094, LOC106316100, LOC106316221, LOC106316344, LOC106316350, LOC106316604, LOC106316628, LOC106316825, LOC106316856, LOC106316954, LOC106316966,
LOC106317054, LOC106317067, LOC106317116, LOC106317125, LOC106317133, LOC106317252, LOC106317288, LOC106317388, LOC106317632, LOC106317722, LOC106317724, LOC106317743, LOC106317798, LOC106317818, LOC106317832, LOC106317836, LOC106317838, LOC106317851, LOC106317870, LOC106317892, LOC106317974, LOC106317989, LOC106318035, LOC106318036, LOC106318045,
LOC106318049, LOC106318085, LOC106318117, LOC106318124, LOC106318144, LOC106318146, LOC106318175, LOC106318183, LOC106318215, LOC106318231, LOC106318249, LOC106318250, LOC106318264, LOC106318273, LOC106318281, LOC106318308, LOC106318314, LOC106318319, LOC106318334, LOC106318339, LOC106318349, LOC106318405, LOC106318422, LOC106318477, LOC106318478,
LOC106318521, LOC106318547, LOC106318550, LOC106318648, LOC106318662, LOC106318714, LOC106318748, LOC106318762, LOC106318869, LOC106318894, LOC106318932, LOC106318953, LOC106318954, LOC106318962, LOC106318965, LOC106318969, LOC106318986, LOC106319009, LOC106319024, LOC106319034, LOC106319038, LOC106319093, LOC106319156, LOC106319159, LOC106319205,
LOC106319229, LOC106319258, LOC106319282, LOC106319312, LOC106319316, LOC106319326, LOC106319333, LOC106319443, LOC106319448, LOC106319467, LOC106319494, LOC106319609, LOC106319679, LOC106319754, LOC106319781, LOC106319799, LOC106320021, LOC106320078, LOC106320147, LOC106320190, LOC106320214, LOC106320215, LOC106320247, LOC106320289, LOC106320311,
LOC106320339, LOC106320353, LOC106320416, LOC106320422, LOC106320481, LOC106320483, LOC106320733, LOC106320775, LOC106320796, LOC106320823, LOC106320870, LOC106321206, LOC106321224, LOC106321233, LOC106321234, LOC106321254, LOC106321609, LOC106321806, LOC106321815, LOC106321863, LOC106322443, LOC106322445, LOC106322488, LOC106322546, LOC106322634,
LOC106322641, LOC106322712, LOC106322756, LOC106322778, LOC106322796, LOC106322852, LOC106322862, LOC106322948, LOC106322971, LOC106323094, LOC106323138, LOC106323199, LOC106323235, LOC106323301, LOC106323319, LOC106323400, LOC106323441, LOC106323727, LOC106323755, LOC106323870, LOC106324051, LOC106324136, LOC106324333, LOC106324412, LOC106324655,
LOC106324694, LOC106324703, LOC106324707, LOC106324712, LOC106324742, LOC106324819, LOC106324844, LOC106324933, LOC106324959, LOC106325000, LOC106325019, LOC106325137, LOC106325138, LOC106325187, LOC106325255, LOC106325273, LOC106325329, LOC106325488, LOC106325572, LOC106325645, LOC106325707, LOC106325836, LOC106325851, LOC106325859, LOC106326091,
LOC106326149, LOC106326233, LOC106326244, LOC106326283, LOC106326469, LOC106326480, LOC106326699, LOC106326718, LOC106326726, LOC106326763, LOC106326797, LOC106326839, LOC106326906, LOC106326932, LOC106326943, LOC106326961, LOC106326962, LOC106326972, LOC106326976, LOC106326990, LOC106327025, LOC106327033, LOC106327098, LOC106327119, LOC106327213,
LOC106327242, LOC106327254, LOC106327270, LOC106327295, LOC106327328, LOC106327335, LOC106327341, LOC106327350, LOC106327352, LOC106327465, LOC106327521, LOC106327523, LOC106327524, LOC106327618, LOC106327820, LOC106327907, LOC106327945, LOC106327952, LOC106327962, LOC106327998, LOC106328010, LOC106328011, LOC106328020, LOC106328026, LOC106328077,
LOC106328080, LOC106328097, LOC106328130, LOC106328162, LOC106328178, LOC106328179, LOC106328188, LOC106328263, LOC106328283, LOC106328305, LOC106328437, LOC106328438, LOC106328460, LOC106328521, LOC106328530, LOC106328543, LOC106328600, LOC106328782, LOC106328825, LOC106328859, LOC106328886, LOC106328963, LOC106329000, LOC106329007, LOC106329013,
LOC106329030, LOC106329081, LOC106329101, LOC106329207, LOC106329297, LOC106329315, LOC106329325, LOC106329335, LOC106329345, LOC106329470, LOC106329615, LOC106329696, LOC106329715, LOC106329787, LOC106329843, LOC106329853, LOC106329858, LOC106329934, LOC106329991, LOC106330093, LOC106330169, LOC106330191, LOC106330217, LOC106330221, LOC106330290,
LOC106330452, LOC106330489, LOC106330557, LOC106330585, LOC106330795, LOC106331029, LOC106331102, LOC106331120, LOC106331230, LOC106331264, LOC106331276, LOC106331323, LOC106331382, LOC106331388, LOC106331415, LOC106331481, LOC106331490, LOC106331500, LOC106331569, LOC106331579, LOC106331595, LOC106331620, LOC106331629, LOC106331638, LOC106331715,
LOC106331738, LOC106331763, LOC106331789, LOC106331806, LOC106331884, LOC106331930, LOC106331966, LOC106331985, LOC106331987, LOC106332011, LOC106332149, LOC106332233, LOC106332319, LOC106332339, LOC106332405, LOC106332409, LOC106332433, LOC106332497, LOC106332560, LOC106332590, LOC106332594, LOC106332752, LOC106332776, LOC106332811, LOC106332820,
LOC106332833, LOC106332834, LOC106332844, LOC106332849, LOC106332853, LOC106332898, LOC106332915, LOC106332987, LOC106332990, LOC106333060, LOC106333157, LOC106333213, LOC106333282, LOC106333358, LOC106333359, LOC106333537, LOC106333696, LOC106333730, LOC106333744, LOC106333835, LOC106333939, LOC106333941, LOC106333984, LOC106334076, LOC106334090,
LOC106334249, LOC106334268, LOC106334300, LOC106334304, LOC106334445, LOC106334452, LOC106334453, LOC106334460, LOC106334476, LOC106334489, LOC106334491, LOC106334529, LOC106334533, LOC106334564, LOC106334578, LOC106334602, LOC106334672, LOC106334687, LOC106334721, LOC106334781, LOC106334800, LOC106334846, LOC106334910, LOC106334920, LOC106334965,
LOC106334989, LOC106335046, LOC106335060, LOC106335064, LOC106335080, LOC106335087, LOC106335114, LOC106335123, LOC106335165, LOC106335239, LOC106335297, LOC106335301, LOC106335365, LOC106335377, LOC106335470, LOC106335569, LOC106335608, LOC106335631, LOC106335686, LOC106335692, LOC106335726, LOC106335953, LOC106335960, LOC106335976, LOC106335991,
LOC106336010, LOC106336016, LOC106336048, LOC106336092, LOC106336129, LOC106336175, LOC106336196, LOC106336213, LOC106336251, LOC106336272, LOC106336277, LOC106336315, LOC106336335, LOC106336404, LOC106336410, LOC106336459, LOC106336478, LOC106336484, LOC106336513, LOC106336523, LOC106336584, LOC106336589, LOC106336791, LOC106336830, LOC106336836,
LOC106336912, LOC106337008, LOC106337030, LOC106337067, LOC106337078, LOC106337111, LOC106337179, LOC106337196, LOC106337253, LOC106337298, LOC106337302, LOC106337307, LOC106337354, LOC106337409, LOC106337410, LOC106337447, LOC106337478, LOC106337503, LOC106337613, LOC106337678, LOC106337680, LOC106337884, LOC106338259, LOC106338353, LOC106338597,
LOC106338644, LOC106338767, LOC106338768, LOC106338899, LOC106338915, LOC106338946, LOC106338976, LOC106339066, LOC106339110, LOC106339162, LOC106339196, LOC106339256, LOC106339283, LOC106339364, LOC106339406, LOC106339408, LOC106339418, LOC106339462, LOC106339474, LOC106339484, LOC106339520, LOC106339587, LOC106339640, LOC106340063, LOC106340068,
LOC106340150, LOC106340175, LOC106340203, LOC106340301, LOC106340382, LOC106340415, LOC106340433, LOC106340936, LOC106341043, LOC106341079, LOC106341096, LOC106341152, LOC106341201, LOC106341252, LOC106341287, LOC106341405, LOC106341606, LOC106341691, LOC106341700, LOC106341708, LOC106341723, LOC106341802, LOC106341838, LOC106341875, LOC106341896,
LOC106341928, LOC106341945, LOC106341960, LOC106341975, LOC106342005, LOC106342021, LOC106342068, LOC106342401, LOC106342464, LOC106342532, LOC106342546, LOC106342637, LOC106342731, LOC106342745, LOC106342983, LOC106343002, LOC106343157, LOC106343164, LOC106343209, LOC106343234, LOC106343243, LOC106343248, LOC106343431, LOC106343485, LOC106343487,
LOC106343510, LOC106343515, LOC106343617, LOC106343638, LOC106343657, LOC106343683, LOC106343697, LOC106343707, LOC106343817, LOC106343837, LOC106343885, LOC106343897, LOC106343915, LOC106343961, LOC106343976, LOC106343991, LOC106344015, LOC106344026, LOC106344150, LOC106344272, LOC106344279, LOC106344282, LOC106344353, LOC106344366, LOC106344393,
LOC106344456, LOC106344473, LOC106344562, LOC106344570, LOC106344602, LOC106344769, LOC106344828, LOC106344967, LOC106344980, LOC106344998, LOC106345008, LOC106345101, nad5, orf101b, orf115b, orf116, orf120, rpl2, TRNAA-AGC, TRNAA-UGC, TRNAD-GUC, TRNAF-GAA, TRNAG-GCC, TRNAG-UCC, TRNAK-UUU,
TRNAL-AAG, TRNAL-CAG, TRNAM-CAU, TRNAN-GUU, TRNAP-UGG, TRNAQ-CUG, TRNAS-AGA, TRNAS-CGA, TRNAS-UGA, TRNAT-AGU, TRNAT-CGU, TRNAV-AAC, TRNAV-CAC, TRNAW-CCA
